Organism: Metabacillus mangrovi. Proteins placed by automatic annotation (unreviewed entries).

Sub-pathway: phosphatidylglycerol from CDP-diacylglycerol
Step 1 of 2: CDP-diacylglycerol--glycerol-3-phosphate 1-phosphatidyltransferase (EC 2.7.8.5). Genes: pgsA (GKZ89_00100, A0A7X2S1K3)
  a CDP-1,2-diacyl-sn-glycerol + sn-glycerol 3-phosphate = a 1,2-diacyl-sn-glycero-3-phospho-(1'-sn-glycero-3'-phosphate) + CMP + H(+) [RHEA:12593]

Pathway: phosphatidylglycerol biosynthesis (phospholipid metabolism) in Metabacillus mangrovi.
